Pathway: Pinene, camphor and geraniol degradation - Pseudomonas pergaminensis
KEGG pathway ppeg00907
Organism: Pseudomonas pergaminensis (Prokaryotes > Bacteria > other Gammaproteobacteria > Pseudomonas)
The steps and any description are KEGG's general ones. This genome's genes are matched to them by orthology.
Only part of this genome's gene assignments is listed here.
Class: Metabolism > Metabolism of terpenoids and polyketides

## Reactions
* Geranoyl-CoA => 3-(4-Methylpent-3-en-1-yl)pent-2-enedioyl-CoA. ATP + Geranoyl-CoA + HCO3- <=> ADP + Orthophosphate + 3-(4-Methylpent-3-en-1-yl)pent-2-enedioyl-CoA (R03494, EC 6.4.1.5). Catalysed by geranyl-CoA carboxylase alpha subunit: KUA23_21420; geranyl-CoA carboxylase beta subunit: atuC (KUA23_21405).
* 7-Methyl-3-oxo-6-octenoyl-CoA => 5-Methylhex-4-enoyl-CoA. 7-Methyl-3-oxo-6-octenoyl-CoA + CoA <=> 5-Methylhex-4-enoyl-CoA + Acetyl-CoA (R08091, EC 2.3.1.16). Catalysed by acetyl-CoA acyltransferase: fadA (KUA23_07875), KUA23_21045.
* (2E)-5-Methylhexa-2,4-dienoyl-CoA => 3-Hydroxy-5-methylhex-4-enoyl-CoA. (2E)-5-Methylhexa-2,4-dienoyl-CoA + H2O <=> 3-Hydroxy-5-methylhex-4-enoyl-CoA (R08093, EC 4.2.1.17). Catalysed by enoyl-CoA hydratase: KUA23_15380, KUA23_20975; 3-hydroxyacyl-CoA dehydrogenase / enoyl-CoA hydratase / 3-hydroxybutyryl-CoA epimerase: KUA23_22690; 3-hydroxyacyl-CoA dehydrogenase / enoyl-CoA hydratase / 3-hydroxybutyryl-CoA epimerase / enoyl-CoA isomerase: fadB (KUA23_07870).
* 3-Hydroxy-5-methylhex-4-enoyl-CoA => 5-Methyl-3-oxo-4-hexenoyl-CoA. 3-Hydroxy-5-methylhex-4-enoyl-CoA + NAD+ <=> 5-Methyl-3-oxo-4-hexenoyl-CoA + NADH + H+ (R08094, EC 1.1.1.35). Catalysed by 3-hydroxyacyl-CoA dehydrogenase / enoyl-CoA hydratase / 3-hydroxybutyryl-CoA epimerase: KUA23_22690; 3-hydroxyacyl-CoA dehydrogenase / enoyl-CoA hydratase / 3-hydroxybutyryl-CoA epimerase / enoyl-CoA isomerase: fadB.
* 5-Methyl-3-oxo-4-hexenoyl-CoA => 3-Methylcrotonyl-CoA. 5-Methyl-3-oxo-4-hexenoyl-CoA + CoA <=> 3-Methylcrotonyl-CoA + Acetyl-CoA (R08095, EC 2.3.1.16). Catalysed by acetyl-CoA acyltransferase: fadA, KUA23_21045.
* cis-2-Methyl-5-isopropylhexa-2,5-dienoyl-CoA => 3-Hydroxy-2,6-dimethyl-5-methylene-heptanoyl-CoA. cis-2-Methyl-5-isopropylhexa-2,5-dienoyl-CoA + H2O <=> 3-Hydroxy-2,6-dimethyl-5-methylene-heptanoyl-CoA (R06411, EC 4.2.1.17). Catalysed by enoyl-CoA hydratase: KUA23_15380, KUA23_20975; 3-hydroxyacyl-CoA dehydrogenase / enoyl-CoA hydratase / 3-hydroxybutyryl-CoA epimerase: KUA23_22690; 3-hydroxyacyl-CoA dehydrogenase / enoyl-CoA hydratase / 3-hydroxybutyryl-CoA epimerase / enoyl-CoA isomerase: fadB.
* trans-2-Methyl-5-isopropylhexa-2,5-dienoyl-CoA => 3-Hydroxy-2,6-dimethyl-5-methylene-heptanoyl-CoA. trans-2-Methyl-5-isopropylhexa-2,5-dienoyl-CoA + H2O <=> 3-Hydroxy-2,6-dimethyl-5-methylene-heptanoyl-CoA (R06412, EC 4.2.1.17). Catalysed by enoyl-CoA hydratase: KUA23_15380, KUA23_20975; 3-hydroxyacyl-CoA dehydrogenase / enoyl-CoA hydratase / 3-hydroxybutyryl-CoA epimerase: KUA23_22690; 3-hydroxyacyl-CoA dehydrogenase / enoyl-CoA hydratase / 3-hydroxybutyryl-CoA epimerase / enoyl-CoA isomerase: fadB.
* Links (R)-(+)-Citronellal and Citronellate. (R)-(+)-Citronellal + NAD+ + H2O <=> Citronellate + NADH + H+ (R08087, EC 1.2.1.-). Catalysed by citronellol/citronellal dehydrogenase: KUA23_21400.
* Citronellate => Citronellyl-CoA. Citronellate + CoA + ATP <=> Citronellyl-CoA + AMP + Diphosphate (R08088, EC 6.2.1.-). Catalysed by citronellyl-CoA synthetase: KUA23_21120.
* Citronellyl-CoA => Geranoyl-CoA. Citronellyl-CoA + Acceptor <=> Geranoyl-CoA + Reduced acceptor (R08089, EC 1.3.99.-). Catalysed by citronellyl-CoA dehydrogenase: atuD (KUA23_21410).
* Links (S)-(-)-Citronellal and Citronellate. (S)-(-)-Citronellal + NAD+ + H2O <=> Citronellate + NADH + H+ (R08096, EC 1.2.1.-). Catalysed by citronellol/citronellal dehydrogenase: KUA23_21400.
* Links beta-Citronellol and (R)-(+)-Citronellal. beta-Citronellol + NAD+ <=> (R)-(+)-Citronellal + NADH + H+ (R10125, EC 1.1.1.-). Catalysed by citronellol/citronellal dehydrogenase: KUA23_21400.
* Links (-)-Citronellol and (S)-(-)-Citronellal. (-)-Citronellol + NAD+ <=> (S)-(-)-Citronellal + NADH + H+ (R10126, EC 1.1.1.-). Catalysed by citronellol/citronellal dehydrogenase: KUA23_21400.
